# Non-homologous end-joining - Bradyrhizobium elkanii
KEGG pathway bel03450
Organism: Bradyrhizobium elkanii (Prokaryotes > Bacteria > Alphaproteobacteria > Bradyrhizobium)
Projected from a reference pathway through KEGG orthologs, so not all of it need apply to this organism.
Class: Genetic Information Processing > Replication and repair

Nonhomologous end joining (NHEJ) eliminates DNA double-strand breaks (DSBs) by direct ligation. NHEJ involves binding of the KU heterodimer to double-stranded DNA ends, recruitment of DNA-PKcs (MRX complex in yeast), processing of ends, and recruitment of the DNA ligase IV (LIG4)-XRCC4 complex, which brings about ligation. A recent study shows that bacteria accomplish NHEJ using just two proteins (Ku and DNA ligase), whereas eukaryotes require many factors. NHEJ repairs DSBs at all stages of the cell cycle, bringing about the ligation of two DNA DSBs without the need for sequence homology, and so is error-prone.

Genes:
* BE61_34460: hypothetical protein [K10979]
* BE61_65190: ATP-dependent DNA ligase protein [K10979]
* BE61_69350: ATP-dependent DNA ligase protein [K10979]
* BE61_81380: Ku domain-containing protein [K10979]
* BE61_p0330: Ku DNA-binding protein [K10979]
* BE61_34470: ATP-dependent DNA ligase [K01971; EC 6.5.1.1]
* BE61_p0430: DNA ligase [K01971; EC 6.5.1.1]
